# Histidine metabolism - Maioricimonas rarisocia
KEGG pathway mri00340
Organism: Maioricimonas rarisocia (Prokaryotes > Bacteria > Planctomycetota > Maioricimonas)
Genes are placed on KEGG's reference pathway by orthology. The organism may not use every step.
Class: Metabolism > Amino acid metabolism

Histidine biosynthesis, PRPP => histidine (module M00026, partly present)
1. 5-Phospho-alpha-D-ribose 1-diphosphate <=> 1-(5-Phospho-D-ribosyl)-ATP. 1-(5-Phospho-D-ribosyl)-ATP + Diphosphate <=> ATP + 5-Phospho-alpha-D-ribose 1-diphosphate (R01071, EC 2.4.2.17). Catalysed by ATP phosphoribosyltransferase: hisG (Mal4_24900).
2. 1-(5-Phospho-D-ribosyl)-ATP => Phosphoribosyl-AMP. Reaction R04035. No gene is listed for this step.
3. Phosphoribosyl-AMP => 5-(5-Phospho-D-ribosylaminoformimino)-1-(5-phosphoribosyl)-imidazole-4-carboxamide. Phosphoribosyl-AMP + H2O <=> 5-(5-Phospho-D-ribosylaminoformimino)-1-(5-phosphoribosyl)-imidazole-4-carboxamide (R04037, EC 3.5.4.19). Catalysed by phosphoribosyl-AMP cyclohydrolase: Mal4_24890.
4. 5-(5-Phospho-D-ribosylaminoformimino)-1-(5-phosphoribosyl)-imidazole-4-carboxamide <=> N-(5'-Phospho-D-1'-ribulosylformimino)-5-amino-1-(5''-phospho-D-ribosyl)-4-imidazolecarboxamide (R04640, EC 5.3.1.16). Catalysed by phosphoribosylformimino-5-aminoimidazole carboxamide ribotide isomerase: hisA_1 (Mal4_10710), hisA_2 (Mal4_51370).
5. N-(5'-Phospho-D-1'-ribulosylformimino)-5-amino-1-(5''-phospho-D-ribosyl)-4-imidazolecarboxamide => D-erythro-1-(Imidazol-4-yl)glycerol 3-phosphate. N-(5'-Phospho-D-1'-ribulosylformimino)-5-amino-1-(5''-phospho-D-ribosyl)-4-imidazolecarboxamide + L-Glutamine <=> D-erythro-1-(Imidazol-4-yl)glycerol 3-phosphate + 1-(5'-Phosphoribosyl)-5-amino-4-imidazolecarboxamide + L-Glutamate (R04558, EC 4.3.2.10). Catalysed by imidazole glycerol-phosphate synthase subunit HisF: hisF (Mal4_01950); imidazole glycerol-phosphate synthase subunit HisH: hisH1 (Mal4_08540).
6. D-erythro-1-(Imidazol-4-yl)glycerol 3-phosphate => 3-(Imidazol-4-yl)-2-oxopropyl phosphate. D-erythro-1-(Imidazol-4-yl)glycerol 3-phosphate <=> 3-(Imidazol-4-yl)-2-oxopropyl phosphate + H2O (R03457, EC 4.2.1.19). Catalysed by imidazoleglycerol-phosphate dehydratase: hisB (Mal4_57300).
7. 3-(Imidazol-4-yl)-2-oxopropyl phosphate <=> L-Histidinol phosphate. L-Histidinol phosphate + 2-Oxoglutarate <=> 3-(Imidazol-4-yl)-2-oxopropyl phosphate + L-Glutamate (R03243, EC 2.6.1.9). Catalysed by histidinol-phosphate aminotransferase: hisC (Mal4_57310).
8. L-Histidinol phosphate => L-Histidinol. L-Histidinol phosphate + H2O <=> L-Histidinol + Orthophosphate (R03013, EC 3.1.3.15). Catalysed by histidinol-phosphatase: hisN_2 (Mal4_29810).
9. L-Histidinol => L-Histidinal. L-Histidinol + NAD+ <=> L-Histidinal + NADH + H+ (R03012, EC 1.1.1.23). Catalysed by histidinol dehydrogenase: hisD (Mal4_34880).
10. L-Histidinal => L-Histidine. L-Histidinal + H2O + NAD+ <=> L-Histidine + NADH + H+ (R01163, EC 1.1.1.23). Catalysed by histidinol dehydrogenase: hisD.

Further reactions
* L-Histidine => Hercynine. L-Histidine + 3 S-Adenosyl-L-methionine + H+ <=> Hercynine + 3 S-Adenosyl-L-homocysteine (R01169, EC 2.1.1.44). Catalysed by L-histidine Nalpha-methyltransferase: egtD (Mal4_46730).
* Imidazole-4-acetaldehyde => Imidazole-4-acetate. Imidazole-4-acetaldehyde + NAD+ + H2O <=> Imidazole-4-acetate + NADH + H+ (R04065, EC 1.2.1.3). Catalysed by aldehyde dehydrogenase (NAD+): feaB (Mal4_19910), puuC (Mal4_25180), alkH (Mal4_42780).

Compounds on the reference map, across all species
L-Glutamate; 2-Oxoglutarate; L-Aspartate; 5-Phospho-alpha-D-ribose 1-diphosphate; L-Histidine; Carnosine; Histamine; N-Formimino-L-glutamate; Urocanate; L-Histidinol; N-Formyl-L-aspartate; N-Formyl-L-glutamate; L-Histidinol phosphate; N(pi)-Methyl-L-histidine; beta-Alanyl-N(pi)-methyl-L-histidine; 3-(Imidazol-4-yl)-2-oxopropyl phosphate; L-Histidinal; 1-(5-Phospho-D-ribosyl)-ATP; Phosphoribosyl-AMP; Imidazole-4-acetate; Imidazol-5-yl-pyruvate; N-Formimino-L-aspartate; 4-Imidazolone-5-propanoate; 1-(5-Phosphoribosyl)imidazole-4-acetate; D-erythro-1-(Imidazol-4-yl)glycerol 3-phosphate; 1-(5'-Phosphoribosyl)-5-amino-4-imidazolecarboxamide; 5-(5-Phospho-D-ribosylaminoformimino)-1-(5-phosphoribosyl)-imidazole-4-carboxamide; N-(5'-Phospho-D-1'-ribulosylformimino)-5-amino-1-(5''-phospho-D-ribosyl)-4-imidazolecarboxamide; N-Methylhistamine; Imidazole-4-acetaldehyde; (1-Ribosylimidazole)-4-acetate; 4-Imidazolone-5-acetate; 4-(beta-Acetylaminoethyl)imidazole; Hydantoin-5-propionate; Imidazole lactate; Ergothioneine; Thiourocanic acid; 4-Oxoglutaramate; Hercynine; Methylimidazole acetaldehyde; Methylimidazoleacetic acid; N-Carbamyl-L-glutamate; Isoglutamine; Formylisoglutamine; Dihydrourocanate; S-(Hercyn-2-yl)-L-cysteine S-oxide; gamma-L-Glutamyl-S-(hercyn-2-yl)-L-cysteine S-oxide

Related pathways
* Pentose phosphate pathway; Purine metabolism; Alanine, aspartate and glutamate metabolism
